MapMan bin: Amino acid metabolism > biosynthesis > aspartate family > aspartate-derived amino acids > lysine > hydroxy-tetrahydrodihydrodipicolinate reductase
Species: Trifolium pratense
Database: MapMan bin assignment (PLAZA 5.0)
Identifier: 4.1.2.2.3.2
Parent bin: Amino acid metabolism > biosynthesis > aspartate family > aspartate-derived amino acids > lysine

Genes assigned to this bin (1):
- TPR.G5068
